Coenzyme A biosynthesis in Actinomycetospora corticicola

Class: Cofactor biosynthesis. Proteins placed by automatic annotation (unreviewed entries).

Sub-pathway: CoA from (R)-pantothenate
Step 1 of 5: pantothenate kinase (EC 2.7.1.33). Genes: coaX (BJ983_005224, A0A7Y9E1D5), coaA (BJ983_001706, A0A7Y9J5D7)
  (R)-pantothenate + ATP = (R)-4'-phosphopantothenate + ADP + H(+) [RHEA:16373]
Step 3 of 5: phosphopantothenoylcysteine decarboxylase (EC 4.1.1.36); phosphopantothenate--cysteine ligase (CTP) (EC 6.3.2.5). Genes: coaBC (BJ983_001491, A0A7Y9DTZ2)
  N-[(R)-4-phosphopantothenoyl]-L-cysteine + H(+) = (R)-4'-phosphopantetheine + CO2 [RHEA:16793]
  (R)-4'-phosphopantothenate + L-cysteine + CTP = N-[(R)-4-phosphopantothenoyl]-L-cysteine + CMP + diphosphate + H(+) [RHEA:19397]
Step 4 of 5: pantetheine-phosphate adenylyltransferase (EC 2.7.7.3). Genes: coaD (BJ983_002694, A0A7Y9J5W1)
  (R)-4'-phosphopantetheine + ATP + H(+) = 3'-dephospho-CoA + diphosphate [RHEA:19801]
Step 5 of 5: dephospho-CoA kinase (EC 2.7.1.24). Genes: coaE (BJ983_001365, A0A7Y9DTK2)
  3'-dephospho-CoA + ATP = ADP + CoA + H(+) [RHEA:18245]
